Organism: Selaginella moellendorffii
Source: MapMan bin assignment (PLAZA 5.0)

Genes assigned to this bin (2):
- SMO334G0124
- SMO361G0200

MapMan bin: Lipid metabolism > lipid degradation > glycerol metabolism > FAD-dependent glycerol-3-phosphate dehydrogenase
Identifier: 5.7.4.4
Parent bin: Lipid metabolism > lipid degradation > glycerol metabolism
